Phosphatidylethanolamine biosynthesis in Moritella yayanosii

Class: Phospholipid metabolism. Proteins placed by automatic annotation (unreviewed entries).

Sub-pathway: phosphatidylethanolamine from CDP-diacylglycerol
Step 2 of 2: phosphatidylserine decarboxylase (EC 4.1.1.65). Genes: psd (MORIYA_2576, A0A330LRH9)
  a 1,2-diacyl-sn-glycero-3-phospho-L-serine + H(+) = a 1,2-diacyl-sn-glycero-3-phosphoethanolamine + CO2 [RHEA:20828]
